Target: Arl1
Organism: Rattus norvegicus (translated from human by orthology)
Evidence: text mining, prediction, high-throughput screens or automatic expansion of pathway diagrams; not curated as such by hand
Identifier: P61212
Protein name: ADP-ribosylation factor-like protein 1

Text-mined or predicted regulation:
Transcription factors without a cited paper, each regulates transcription of Arl1: E2f4, Egr1, Ets1, Hnf4a, Tfap2c [PAZAR, DoRothEA confidence D]; Myc [RegNetwork, TRED, DoRothEA confidence D]